Transport, Outer Membrane in Bartonella tribocorum CIP 105476
Subsystem of EMBL GEMs Bartonella tribocorum CIP 105476, a genome-scale metabolic model of Bartonella tribocorum CIP 105476. It holds 11 reactions and 4 genes.
The model file names no subsystems; reactions are grouped by the subsystem or pathway that their identifiers have in BiGG, VMH, KEGG or MetaCyc, so a group may be only a fragment of its pathway.

1. 3OXOADPt LPAREN ex RPAREN (3OXOADPt_ex)
   3-Oxoadipate [extracellular space] <-> 3-Oxoadipate [periplasm]

2. Catechol transport via diffusion  extracellular to periplasm (CATECHOLtex)
   Catechol [extracellular space] <-> Catechol [periplasm]

3. Fe-enterobactin transport via ton system (extracellular) (FEENTERtonex)
   Fe-enterobactin [extracellular space] + H+ [periplasm] -> H+ [cytosol] + Fe-enterobactin [periplasm]

4. Guanine transport via diffusion (extracellular to periplasm) (GUAtex)
   Guanine [extracellular space] <-> Guanine [periplasm]
   Genes: WP_012232427.1

5. KDO(2)-lipid IV A transport via vector (periplasm to extracellular) (K2L4Atex)
   KDO(2)-lipid IV(A) [periplasm] -> KDO(2)-lipid IV(A) [extracellular space]

6. Salmochelin S4 Fe III transport via ton system extracellular (SALCHS4FEtonex)
   H+ [periplasm] + Salmochelin-S4-Fe-III [extracellular space] -> H+ [cytosol] + Salmochelin-S4-Fe-III [periplasm]

7. Toluene  outer membrane porin transport (TOLtex)
   Toluene [extracellular space] <-> Toluene [periplasm]
   Genes: WP_012232427.1

8. Novobiocin transport via diffusion (extracellular to periplasm) (NOVBCNtex)
   Novobiocin [extracellular space] <-> Novobiocin [periplasm]
   Genes: none (spontaneous)

9. Novobiocin transport via TolC system (NOVBCNtpp)
   H+ [periplasm] + Novobiocin [periplasm] -> H+ [cytosol] + Novobiocin [extracellular space]
   Genes: WP_012230484.1 and WP_012232503.1 and WP_038473749.1

10. Rifampin transport via diffusion (extracellular to periplasm) (RFAMPtex)
   Rifampin [extracellular space] <-> Rifampin [periplasm]
   Genes: none (spontaneous)

11. Rifampin transport via TolC system (RFAMPtpp)
   H+ [periplasm] + Rifampin [periplasm] -> H+ [cytosol] + Rifampin [extracellular space]
   Genes: WP_012230484.1 and WP_012232503.1 and WP_038473749.1

Genes: WP_012232427.1, WP_012230484.1, WP_012232503.1, WP_038473749.1